A KEGG organism pathway
Organism: Allobosea sp. Tri-49 (Prokaryotes > Bacteria > Alphaproteobacteria > Allobosea)
Derived from the reference map by orthology, which does not show that the pathway is active here.

## Genes
BLM15_03670: DNA-directed RNA polymerase subunit beta [K03043; EC 2.7.7.6]
BLM15_03675: DNA-directed RNA polymerase subunit beta' [K03046; EC 2.7.7.6]
BLM15_03845: DNA-directed RNA polymerase subunit alpha [K03040; EC 2.7.7.6]
BLM15_10355: DNA-directed RNA polymerase subunit omega [K03060; EC 2.7.7.6]
BLM15_12335: hypothetical protein [K03048]

The pathway described above: RNA polymerase - Allobosea sp. Tri-49
KEGG pathway boi03020
Class: Genetic Information Processing > Transcription
